A KEGG organism pathway
Organism: Pseudomonas batumici (Prokaryotes > Bacteria > other Gammaproteobacteria > Pseudomonas)
Derived from the reference map by orthology, which does not show that the pathway is active here.
Only part of this genome's gene assignments is listed here.

Interactions and regulation (reference wiring, genes placed by orthology)
  Sulfate/Thiosulfate is linked to cysT (relation type not given).
  Orthophosphate is linked to the complex of pstA + NUH87_17640 [pstS] (relation type not given).
  L-Lysine/L-Arginine/L-Ornithine is linked to the complex of NUH87_13020 [hisQ] + NUH87_23300 [hisM]/NUH87_30375 [hisM] + NUH87_30380 [hisP] (relation type not given).
  L-Glutamine is linked to the complex of glnQ + glnP + glnH (relation type not given).
  L-Histidine is linked to the complex of NUH87_30380 [hisP] + NUH87_13020 [hisQ] + NUH87_23300 [hisM]/NUH87_30375 [hisM] (relation type not given).
  Taurine is linked to the complex of tauB + tauA (relation type not given).
  Alkanesulfonate is linked to ssuC (relation type not given).
  L-Glutamate/L-Aspartate is linked to NUH87_23110 [gltK] (relation type not given).
  Fe3+ is linked to NUH87_05190 [afuB] (relation type not given).
  Molybdate is linked to NUH87_05325 [modA] (relation type not given).
  L-Cystine is linked to the complex of tcyN + tcyL (relation type not given).
  L-Amino acid is linked to NUH87_12200 [aapJ] (relation type not given).
  L-Arginine/L-Ornithine is linked to NUH87_09165 [aotQ] (relation type not given).
  Lipopolysaccharide is linked to the complex of lptB + lptG + lptF (relation type not given).
  Heme is linked to the complex of ccmA + ccmB (relation type not given).
  Maltose/Maltodextrin is linked to ugpC (relation type not given).
  Betaine/Choline/L-Proline is linked to NUH87_23740 [proX] (relation type not given).
  Betaine/Choline/L-Proline is linked to NUH87_02745 [opuBD] (relation type not given).
  Galactose oligosaccharide/Cyclomaltodextrin/Maltodextrin is linked to ugpC (relation type not given).
  L-Valine/L-Leucine/L-Isoleucine is linked to the complex of NUH87_14505 [livH] + NUH87_10980 [livK] (relation type not given).
  Melibiose/Raffinose/Isomaltotriose is linked to ugpC (relation type not given).
  Mannitol/D-Sorbitol is linked to the complex of ugpC + NUH87_02250 [smoG] (relation type not given).
  D-Methionine is linked to NUH87_16760 [metN] (relation type not given).
  Urea is linked to the complex of urtE + urtD + urtC + urtB + urtA (relation type not given).
  Sucrose/Maltose/alpha,alpha-Trehalose is linked to ugpC (relation type not given).
  Dipeptide/Heme/5-Aminolevulinate is linked to the complex of NUH87_21865 [dppD] + NUH87_21880 [dppA] (relation type not given).
  alpha,alpha-Trehalose/Maltose is linked to ugpC (relation type not given).
  Cellobiose is linked to ugpC (relation type not given).
  alpha-1,5-L-Arabinobiose/alpha-1,5-L-Arabinotriose/alpha-1,5-L-Arabinotetraose is linked to ugpC (relation type not given).
  Chitobiose is linked to ugpC (relation type not given).
  Phospholipid is linked to the complex of NUH87_12715 [mlaF] + NUH87_16650 [mlaE] (relation type not given).
  D-Glucose/D-Mannose is linked to the complex of ugpC + NUH87_23625 [gtsA] (relation type not given).
  Zinc cation is linked to the complex of znuC + znuB (relation type not given).
  L-Arabinose is linked to the complex of araG + araH (relation type not given).

Genes
  NUH87_14505: branched-chain amino acid ABC transporter permease [K01997]
  NUH87_10980: branched-chain amino acid ABC transporter substrate-binding protein [K01999]
  NUH87_23740: ABC transporter substrate-binding protein [K02002]
  NUH87_05190: iron ABC transporter permease [K02011]
  NUH87_05325: substrate-binding domain-containing protein [K02020]
  pstA (NUH87_17650): phosphate transport system permease protein [K02038]
  pstA (NUH87_24160): phosphate transport system permease protein [K02038]
  NUH87_17640: phosphate ABC transporter substrate-binding protein PstS [K02040]
  cysT (NUH87_16300): sulfate/thiosulfate transport system permease protein [K02046]
  NUH87_12715: ATP-binding cassette domain-containing protein [K02065]
  NUH87_16650: ABC transporter permease [K02066]
  NUH87_16760: methionine ABC transporter ATP-binding protein [K02071]
  ccmA (NUH87_26390): heme exporter protein A [K02193; EC 7.6.2.5]
  ccmB (NUH87_26395): heme exporter protein B [K02194]
  ccmD (NUH87_26405): heme exporter protein D [K02196]
  NUH87_02745: ABC transporter permease [K05846]
  rbsD (NUH87_28210): D-ribose pyranase [K06726; EC 5.4.99.62]
  lptB (NUH87_12740): lipopolysaccharide export system ATP-binding protein [K06861; EC 7.5.2.5]
  lptF (NUH87_12105): lipopolysaccharide export system permease protein [K07091]
  ftsX (NUH87_19015): cell division transport system permease protein [K09811]
  ftsE (NUH87_19010): cell division transport system ATP-binding protein [K09812]
  znuB (NUH87_16750): zinc transport system permease protein [K09816]
  znuC (NUH87_16745): zinc transport system ATP-binding protein [K09817; EC 7.2.2.20]
  NUH87_12200: amino acid ABC transporter substrate-binding protein [K09969]
  NUH87_23110: ABC transporter permease subunit [K10002]
  tcyL (NUH87_16200): L-cystine transport system permease protein [K10009]
  tcyN (NUH87_16195): L-cystine transport system ATP-binding protein [K10010; EC 7.4.2.1]
  NUH87_23300: ABC transporter permease [K10015]
  NUH87_30375: ABC transporter permease [K10015]
  NUH87_13020: ABC transporter permease [K10016]
  NUH87_30380: ATP-binding cassette domain-containing protein [K10017; EC 7.4.2.1]
  NUH87_09165: ABC transporter permease [K10024]
  glnH (NUH87_00515): glutamine transport system substrate-binding protein [K10036]
  glnP (NUH87_00510): glutamine transport system permease protein [K10037]
  glnQ (NUH87_00505): glutamine transport system ATP-binding protein [K10038; EC 7.4.2.1]
  ugpC (NUH87_02245): multiple sugar transport system ATP-binding protein [K10111; EC 7.5.2.-]
  ugpC (NUH87_23640): multiple sugar transport system ATP-binding protein [K10112; EC 7.5.2.-]
  NUH87_02250: carbohydrate ABC transporter permease [K10229]
  araH (NUH87_13040): L-arabinose transport system permease protein [K10538]
  araG (NUH87_13045): L-arabinose transport system ATP-binding protein [K10539; EC 7.5.2.12]
  chvE (NUH87_01200): putative multiple sugar transport system substrate-binding protein [K10546]
  mmsB (NUH87_01210): putative multiple sugar transport system permease protein [K10547]
  mmsA (NUH87_01205): putative multiple sugar transport system ATP-binding protein [K10548; EC 7.5.2.-]
  tauB (NUH87_16105): taurine transport system ATP-binding protein [K10831; EC 7.6.2.7]
  lptG (NUH87_12100): lipopolysaccharide export system permease protein [K11720]
  urtA (NUH87_13750): urea transport system substrate-binding protein [K11959]
  urtB (NUH87_13755): urea transport system permease protein [K11960]
  urtC (NUH87_13760): urea transport system permease protein [K11961]
  urtD (NUH87_13765): urea transport system ATP-binding protein [K11962]
  urtE (NUH87_13770): urea transport system ATP-binding protein [K11963]
  NUH87_21880: ABC transporter substrate-binding protein [K12368]
  NUH87_21865: ABC transporter ATP-binding protein [K12371]
  NUH87_30430: ABC transporter permease [K13895]
  tauA (NUH87_16110): taurine transport system substrate-binding protein [K15551]
  ssuC (NUH87_16140): sulfonate transport system permease protein [K15554]
  NUH87_23625: ABC transporter substrate-binding protein [K17315]
  NUH87_16305: sulfate ABC transporter substrate-binding protein [K23163]

The pathway described above: ABC transporters - Pseudomonas batumici
KEGG pathway pbam02010
Class: Environmental Information Processing > Membrane transport
